XMP biosynthesis via salvage pathway in Mesobacillus persicus

Class: Purine metabolism. Proteins placed by automatic annotation (unreviewed entries).

Sub-pathway: XMP from xanthine
Step 1 of 1: xanthine phosphoribosyltransferase (EC 2.4.2.22). Genes: xpt (SAMN05192533_105187, A0A1H8AW64)
  XMP + diphosphate = xanthine + 5-phospho-alpha-D-ribose 1-diphosphate [RHEA:10800]
